IMP biosynthesis via salvage pathway in Salmonella enterica subsp. enterica serovar Poona

Class: Purine metabolism. Proteins placed by automatic annotation (unreviewed entries).

Sub-pathway: IMP from hypoxanthine
Step 1 of 1: hypoxanthine phosphoribosyltransferase (EC 2.4.2.8). Genes: C9F07_25890 (A0A4Z0L3N6)
  IMP + diphosphate = hypoxanthine + 5-phospho-alpha-D-ribose 1-diphosphate [RHEA:17973]
  GMP + diphosphate = guanine + 5-phospho-alpha-D-ribose 1-diphosphate [RHEA:25424]
